Organism: Mus musculus
Source: Rat Genome Database Pathway Ontology annotations
Evidence codes: ISO sequence orthology

Genes annotated directly: ISO from SMPDB (13):
- Arg1 (arginase, liver)
- Asl (argininosuccinate lyase)
- Ass1 (argininosuccinate synthetase 1)
- Cps1 (carbamoyl-phosphate synthetase 1)
- Gls2 (glutaminase 2 (liver, mitochondrial))
- Glud1 (glutamate dehydrogenase 1)
- Got2 (glutamatic-oxaloacetic transaminase 2, mitochondrial)
- Gpt (glutamic pyruvic transaminase, soluble)
- Otc (ornithine transcarbamylase)
- Slc1a4 (solute carrier family 1 (glutamate/neutral amino acid transporter), member 4)
- Slc1a5 (solute carrier family 1 (neutral amino acid transporter), member 5)
- Slc25a12 (solute carrier family 25 (mitochondrial carrier, Aralar), member 12)
- Slc25a15 (solute carrier family 25 (mitochondrial carrier ornithine transporter), member 15)

Pathway: hyperargininemia pathway
A rare autosomal condition resulting from alterations in the urea cycle pathway and due to defects in the arginase enzyme.
Identifier: PW:0002290
Synonyms: deficiency of canavanase pathway; hyperargininemia disease pathway
Parent terms: is a inborn error of urea cycle pathway
